# Enzyme classification > EC_3 hydrolases > EC_3.2 glycosylase

Organism: Chenopodium quinoa
Source: MapMan bin assignment (PLAZA 5.0)

Genes assigned to this bin (258):
AUR62000149 AUR62000157 AUR62000257 AUR62001784 AUR62002112 AUR62002462 AUR62002580 AUR62002742 AUR62002898 AUR62003567 AUR62004695 AUR62005147 AUR62005389 AUR62005402 AUR62005404 AUR62005885 AUR62006066 AUR62006605 AUR62006667 AUR62007525 AUR62008642 AUR62009572 AUR62010049 AUR62010187 AUR62010339
AUR62010502 AUR62010732 AUR62010828 AUR62010870 AUR62010875 AUR62010896 AUR62010917 AUR62011031 AUR62011152 AUR62011239 AUR62011524 AUR62011550 AUR62012084 AUR62012199 AUR62012371 AUR62012372 AUR62013188 AUR62013335 AUR62014051 AUR62014062 AUR62014064 AUR62014087 AUR62014289 AUR62014433 AUR62014939
AUR62015193 AUR62015494 AUR62015867 AUR62015926 AUR62015927 AUR62016078 AUR62016162 AUR62016342 AUR62016353 AUR62016517 AUR62016555 AUR62017421 AUR62017882 AUR62018053 AUR62018518 AUR62018963 AUR62018966 AUR62019239 AUR62019243 AUR62019244 AUR62019330 AUR62019628 AUR62019827 AUR62020357 AUR62020690
AUR62020748 AUR62020901 AUR62021100 AUR62021121 AUR62021380 AUR62021381 AUR62021382 AUR62021383 AUR62021388 AUR62021406 AUR62022784 AUR62023611 AUR62023732 AUR62023733 AUR62024376 AUR62024911 AUR62025193 AUR62025531 AUR62025647 AUR62025909 AUR62025911 AUR62027807 AUR62028035 AUR62028044 AUR62028233
AUR62028338 AUR62029270 AUR62029347 AUR62029645 AUR62029646 AUR62029647 AUR62030002 AUR62030194 AUR62030593 AUR62030631 AUR62031280 AUR62031421 AUR62031439 AUR62031499 AUR62031781 AUR62032888 AUR62033126 AUR62033130 AUR62033131 AUR62034146 AUR62034224 AUR62034565 AUR62035076 AUR62035296 AUR62035346
AUR62036187 AUR62037014 AUR62038132 AUR62038147 AUR62039380 AUR62039595 AUR62039854 AUR62039855 AUR62039856 AUR62039857 AUR62039858 AUR62039859 AUR62039860 AUR62040682 AUR62041464 AUR62043338 AUR62043601 AUR62043986 AUR62044056 AUR62044259 LOC110682423 LOC110682447 LOC110682448 LOC110682449 LOC110683189
LOC110683418 LOC110683530 LOC110683753 LOC110683916 LOC110683918 LOC110684176 LOC110684308 LOC110684334 LOC110684494 LOC110685747 LOC110685748 LOC110686134 LOC110687801 LOC110688204 LOC110688304 LOC110688527 LOC110688825 LOC110689794 LOC110692339 LOC110692340 LOC110692341 LOC110692342 LOC110692456 LOC110692664 LOC110692797
LOC110693890 LOC110694177 LOC110694719 LOC110695398 LOC110697973 LOC110699037 LOC110699068 LOC110699447 LOC110701045 LOC110701220 LOC110701305 LOC110702620 LOC110703044 LOC110703264 LOC110703373 LOC110704748 LOC110704749 LOC110705221 LOC110706626 LOC110707228 LOC110708804 LOC110709611 LOC110709675 LOC110709816 LOC110710231
LOC110710240 LOC110712919 LOC110712935 LOC110713681 LOC110715014 LOC110715744 LOC110715807 LOC110716307 LOC110716821 LOC110716992 LOC110717033 LOC110717077 LOC110718009 LOC110718010 LOC110718096 LOC110718279 LOC110721819 LOC110722071 LOC110722593 LOC110723874 LOC110724597 LOC110726044 LOC110726050 LOC110727206 LOC110727208
LOC110727761 LOC110727762 LOC110727928 LOC110728298 LOC110728299 LOC110729082 LOC110729566 LOC110729591 LOC110729759 LOC110730917 LOC110731192 LOC110732689 LOC110732970 LOC110734227 LOC110736005 LOC110736156 LOC110736157 LOC110736258 LOC110736259 LOC110736377 LOC110736546 LOC110736635 LOC110736920 LOC110737175 LOC110737191
LOC110737214 LOC110738534 LOC110738535 LOC110738576 LOC110738670 LOC110739235 LOC110739313 LOC110739319

Identifier: 50.3.2
Parent bin: Enzyme classification > EC_3 hydrolases
